Pathway: Aminoacyl-tRNA biosynthesis - Pseudodesulfovibrio aespoeensis
KEGG pathway das00970
Organism: Pseudodesulfovibrio aespoeensis (Prokaryotes > Bacteria > Thermodesulfobacteriota > Pseudodesulfovibrio)
Genes are placed on KEGG's reference pathway by orthology. The organism may not use every step.
Class: Genetic Information Processing > Translation

[Reactions]
- L-Tyrosine => L-Tyrosyl-tRNA(Tyr). ATP + L-Tyrosine + tRNA(Tyr) <=> AMP + Diphosphate + L-Tyrosyl-tRNA(Tyr) (R02918, EC 6.1.1.1). Catalysed by tyrosyl-tRNA synthetase: Daes_3101.
- L-Alanine => L-Alanyl-tRNA. ATP + L-Alanine + tRNA(Ala) <=> AMP + Diphosphate + L-Alanyl-tRNA (R03038, EC 6.1.1.7). Catalysed by alanyl-tRNA synthetase: Daes_2735.
- L-Arginine => L-Arginyl-tRNA(Arg). ATP + L-Arginine + tRNA(Arg) <=> AMP + Diphosphate + L-Arginyl-tRNA(Arg) (R03646, EC 6.1.1.19). Catalysed by arginyl-tRNA synthetase: Daes_0277.
- L-Asparagine => L-Asparaginyl-tRNA(Asn). ATP + L-Asparagine + tRNA(Asn) <=> AMP + Diphosphate + L-Asparaginyl-tRNA(Asn) (R03648, EC 6.1.1.22). Catalysed by asparaginyl-tRNA synthetase: Daes_1607, Daes_1850.
- L-Asparaginyl-tRNA(Asn) => L-Aspartyl-tRNA(Asn). L-Asparaginyl-tRNA(Asn) + L-Glutamate + Orthophosphate + ADP <=> L-Aspartyl-tRNA(Asn) + L-Glutamine + ATP + H2O (R04212, EC 6.3.5.6). Catalysed by aspartyl-tRNA(Asn)/glutamyl-tRNA(Gln) amidotransferase subunit A: Daes_2323; aspartyl-tRNA(Asn)/glutamyl-tRNA(Gln) amidotransferase subunit B: Daes_2124; aspartyl-tRNA(Asn)/glutamyl-tRNA(Gln) amidotransferase subunit C: Daes_2324.
- L-Cysteine => L-Cysteinyl-tRNA(Cys). ATP + L-Cysteine + tRNA(Cys) <=> AMP + Diphosphate + L-Cysteinyl-tRNA(Cys) (R03650, EC 6.1.1.16). Catalysed by cysteinyl-tRNA synthetase: Daes_0316.
- L-Glutamine => Glutaminyl-tRNA. ATP + L-Glutamine + tRNA(Gln) <=> AMP + Diphosphate + Glutaminyl-tRNA (R03652, EC 6.1.1.18). Catalysed by glutaminyl-tRNA synthetase: Daes_2924.
- Glutaminyl-tRNA => L-Glutamyl-tRNA(Gln). Glutaminyl-tRNA + L-Glutamate + Orthophosphate + ADP <=> L-Glutamyl-tRNA(Gln) + L-Glutamine + ATP + H2O (R03905, EC 6.3.5.7). Catalysed by aspartyl-tRNA(Asn)/glutamyl-tRNA(Gln) amidotransferase subunit A: Daes_2323; aspartyl-tRNA(Asn)/glutamyl-tRNA(Gln) amidotransferase subunit B: Daes_2124; aspartyl-tRNA(Asn)/glutamyl-tRNA(Gln) amidotransferase subunit C: Daes_2324.
- Glycine => Glycyl-tRNA(Gly). ATP + Glycine + tRNA(Gly) <=> AMP + Diphosphate + Glycyl-tRNA(Gly) (R03654, EC 6.1.1.14). Catalysed by glycyl-tRNA synthetase alpha chain: Daes_1729; glycyl-tRNA synthetase beta chain: Daes_1728.
- L-Histidine => L-Histidyl-tRNA(His). ATP + L-Histidine + tRNA(His) <=> AMP + Diphosphate + L-Histidyl-tRNA(His) (R03655, EC 6.1.1.21). Catalysed by histidyl-tRNA synthetase: Daes_0236.
- L-Isoleucine => L-Isoleucyl-tRNA(Ile). ATP + L-Isoleucine + tRNA(Ile) <=> AMP + Diphosphate + L-Isoleucyl-tRNA(Ile) (R03656, EC 6.1.1.5). Catalysed by isoleucyl-tRNA synthetase: Daes_1709.
- L-Leucine => L-Leucyl-tRNA. ATP + L-Leucine + tRNA(Leu) <=> AMP + Diphosphate + L-Leucyl-tRNA (R03657, EC 6.1.1.4). Catalysed by leucyl-tRNA synthetase: Daes_2821.
- L-Lysine => L-Lysyl-tRNA. ATP + L-Lysine + tRNA(Lys) <=> AMP + Diphosphate + L-Lysyl-tRNA (R03658, EC 6.1.1.6). Catalysed by lysyl-tRNA synthetase, class II: Daes_1396.
- L-Methionine => L-Methionyl-tRNA. ATP + L-Methionine + tRNA(Met) <=> AMP + Diphosphate + L-Methionyl-tRNA (R03659, EC 6.1.1.10). Catalysed by methionyl-tRNA synthetase: Daes_1199.
- L-Methionyl-tRNA + 10-Formyltetrahydrofolate <=> Tetrahydrofolate + N-Formylmethionyl-tRNA (R03940, EC 2.1.2.9). Catalysed by methionyl-tRNA formyltransferase: Daes_0233.
- L-Phenylalanine => L-Phenylalanyl-tRNA(Phe). ATP + L-Phenylalanine + tRNA(Phe) <=> AMP + Diphosphate + L-Phenylalanyl-tRNA(Phe) (R03660, EC 6.1.1.20). Catalysed by phenylalanyl-tRNA synthetase alpha chain: Daes_2020; phenylalanyl-tRNA synthetase beta chain: Daes_2019.
- L-Proline => L-Prolyl-tRNA(Pro). ATP + L-Proline + tRNA(Pro) <=> AMP + Diphosphate + L-Prolyl-tRNA(Pro) (R03661, EC 6.1.1.15). Catalysed by prolyl-tRNA synthetase: Daes_2367.
- L-Serine => L-Seryl-tRNA(Ser). ATP + L-Serine + tRNA(Ser) <=> AMP + Diphosphate + L-Seryl-tRNA(Ser) (R03662, EC 6.1.1.11). Catalysed by seryl-tRNA synthetase: Daes_2992.
- L-Threonine => L-Threonyl-tRNA(Thr). ATP + L-Threonine + tRNA(Thr) <=> AMP + Diphosphate + L-Threonyl-tRNA(Thr) (R03663, EC 6.1.1.3). Catalysed by threonyl-tRNA synthetase: Daes_2024.
- L-Tryptophan => L-Tryptophanyl-tRNA(Trp). ATP + L-Tryptophan + tRNA(Trp) <=> AMP + Diphosphate + L-Tryptophanyl-tRNA(Trp) (R03664, EC 6.1.1.2). Catalysed by tryptophanyl-tRNA synthetase: Daes_2474.
- L-Valine => L-Valyl-tRNA(Val). ATP + L-Valine + tRNA(Val) <=> AMP + Diphosphate + L-Valyl-tRNA(Val) (R03665, EC 6.1.1.9). Catalysed by valyl-tRNA synthetase: Daes_0744.
- L-Aspartate => L-Aspartyl-tRNA(Asp). tRNA(Asp) + L-Aspartate + ATP <=> L-Aspartyl-tRNA(Asp) + Diphosphate + AMP (R05577, EC 6.1.1.12). Catalysed by aspartyl-tRNA synthetase: Daes_0235.
- L-Glutamate => L-Glutamyl-tRNA(Glu). tRNA(Glu) + L-Glutamate + ATP <=> L-Glutamyl-tRNA(Glu) + Diphosphate + AMP (R05578, EC 6.1.1.17). Catalysed by glutamyl-tRNA synthetase: Daes_2806.
- L-Serine => L-Seryl-tRNA(Sec). ATP + L-Serine + tRNA(Sec) <=> AMP + Diphosphate + L-Seryl-tRNA(Sec) (R08218, EC 6.1.1.11). Catalysed by seryl-tRNA synthetase: Daes_2992.
- L-Seryl-tRNA(Sec) => L-Selenocysteinyl-tRNA(Sec). L-Seryl-tRNA(Sec) + Selenophosphoric acid <=> L-Selenocysteinyl-tRNA(Sec) + Orthophosphate (R08219, EC 2.9.1.1). Catalysed by L-seryl-tRNA(Ser) seleniumtransferase: Daes_1152.

[Other genes on the map]
- Daes_R0006: tRNA-Ala [K14218]
- Daes_R0015: tRNA-Ala [K14218]
- Daes_R0035: tRNA-Ala [K14218]
- Daes_R0054: tRNA-Ala [K14218]
- Daes_R0056: tRNA-Ala [K14218]
- Daes_R0014: tRNA-Arg [K14219]
- Daes_R0017: tRNA-Arg [K14219]
- Daes_R0021: tRNA-Arg [K14219]
- Daes_R0053: tRNA-Arg [K14219]
- Daes_R0026: tRNA-Asn [K14220]
- Daes_R0058: tRNA-Asp [K14221]
- Daes_R0041: tRNA-Cys [K14222]
- Daes_R0012: tRNA-Gln [K14223]
- Daes_R0013: tRNA-Gln [K14223]
- Daes_R0011: tRNA-Glu [K14224]
- Daes_R0062: tRNA-Glu [K14224]
- Daes_R0039: tRNA-Gly [K14225]
- Daes_R0040: tRNA-Gly [K14225]
- Daes_R0042: tRNA-Gly [K14225]
- Daes_R0047: tRNA-Gly [K14225]
- Daes_R0050: tRNA-Gly [K14225]
- Daes_R0018: tRNA-His [K14226]
- Daes_R0005: tRNA-Ile [K14227]
- Daes_R0036: tRNA-Ile [K14227]
- Daes_R0009: tRNA-Leu [K14228]
- Daes_R0016: tRNA-Leu [K14228]
- Daes_R0027: tRNA-Leu [K14228]
- Daes_R0032: tRNA-Leu [K14228]
- Daes_R0043: tRNA-Leu [K14228]
- Daes_R0055: tRNA-Leu [K14228]
- Daes_R0025: tRNA-Lys [K14229]
- Daes_R0061: tRNA-Lys [K14229]
- Daes_R0001: tRNA-Met [K14230]
- Daes_R0022: tRNA-Met [K14230]
- Daes_R0023: tRNA-Met [K14230]
- Daes_R0028: tRNA-Met [K14230]
- Daes_R0063: tRNA-Phe [K14231]
- Daes_R0030: tRNA-Pro [K14232]
- Daes_R0038: tRNA-Pro [K14232]
- Daes_R0057: tRNA-Pro [K14232]
- Daes_R0019: tRNA-Ser [K14233]
- Daes_R0045: tRNA-Ser [K14233]
- Daes_R0046: tRNA-Ser [K14233]
- Daes_R0003: tRNA-Thr [K14234]
- Daes_R0031: tRNA-Thr [K14234]
- Daes_R0049: tRNA-Thr [K14234]
- Daes_R0052: tRNA-Thr [K14234]
- Daes_R0048: tRNA-Trp [K14235]
- Daes_R0051: tRNA-Tyr [K14236]
- Daes_R0024: tRNA-Val [K14237]
- Daes_R0044: tRNA-Val [K14237]
- Daes_R0059: tRNA-Val [K14237]
- Daes_R0010: tRNA-Sec [K14238]
